EMBL GEMs Methylocapsa palsarum NE2: Tyrosine, Tryptophan, and Phenylalanine Metabolism
Organism: Methylocapsa palsarum NE2
20 reactions and 21 genes.
The model file names no subsystems; reactions are grouped by the subsystem or pathway that their identifiers have in BiGG, VMH, KEGG or MetaCyc, so a group may be only a fragment of its pathway.

1. 3-deoxy-D-arabino-heptulosonate 7-phosphate synthetase (DDPA), EC 2.5.1.54
   D-Erythrose 4-phosphate + H2O + Phosphoenolpyruvate → 2-Dehydro-3-deoxy-D-arabino-heptonate 7-phosphate + Phosphate  (cytosol)
   Genes: WP_091682042.1

2. 3-dehydroquinate synthase (DHQS), EC 4.2.3.4
   2-Dehydro-3-deoxy-D-arabino-heptonate 7-phosphate → 3-Dehydroquinate + Phosphate  (cytosol)
   Genes: WP_091676044.1

3. 3-dehydroquinate dehydratase, irreversible (DHQTi), EC 4.2.1.10
   3-Dehydroquinate → 3-Dehydroshikimate + H2O  (cytosol)
   Genes: WP_091678175.1 or WP_091680526.1

4. Shikimate dehydrogenase (SHK3Dr), EC 1.1.1.282
   3-Dehydroshikimate + H+ + Nicotinamide adenine dinucleotide phosphate - reduced ⇌ Nicotinamide adenine dinucleotide phosphate + Shikimate  (cytosol)
   Genes: WP_091675914.1

5. Shikimate kinase (SHKK), EC 2.7.1.71
   ATP + Shikimate → ADP + H+ + Shikimate 5-phosphate  (cytosol)

6. 3-phosphoshikimate 1-carboxyvinyltransferase (PSCVT), EC 2.5.1.19
   Phosphoenolpyruvate + Shikimate 5-phosphate ⇌ 5-O-(1-Carboxyvinyl)-3-phosphoshikimate + Phosphate  (cytosol)
   Genes: WP_091680887.1

7. Chorismate synthase (CHORS), EC 4.2.3.5
   5-O-(1-Carboxyvinyl)-3-phosphoshikimate → Chorismate + Phosphate  (cytosol)
   Genes: WP_091678606.1

8. Anthranilate synthase (ANS), EC 4.1.3.27
   Chorismate + L-Glutamine → Anthranilate + L-Glutamate + H+ + Pyruvate  (cytosol)
   Genes: WP_091680506.1 or (WP_091675834.1 and WP_091680509.1) or (WP_091680506.1 and WP_091680509.1)

9. Anthranilate phosphoribosyltransferase (ANPRT), EC 2.4.2.18
   Anthranilate + 5-Phospho-alpha-D-ribose 1-diphosphate → Diphosphate + N-(5-Phospho-D-ribosyl)anthranilate  (cytosol)
   Genes: WP_091680504.1 or WP_091680506.1

10. Phosphoribosylanthranilate isomerase (irreversible) (PRAIi), EC 5.3.1.24
   N-(5-Phospho-D-ribosyl)anthranilate → 1-(2-Carboxyphenylamino)-1-deoxy-D-ribulose 5-phosphate  (cytosol)
   Genes: WP_091682011.1

11. Indole-3-glycerol-phosphate synthase (IGPS), EC 4.1.1.48
   1-(2-Carboxyphenylamino)-1-deoxy-D-ribulose 5-phosphate + H+ → C'-(3-Indolyl)-glycerol 3-phosphate + CO2 + H2O  (cytosol)
   Genes: WP_091680501.1

12. Tryptophan synthase (indoleglycerol phosphate) (TRPS1), EC 4.2.1.20
   C'-(3-Indolyl)-glycerol 3-phosphate + L-Serine → Glyceraldehyde 3-phosphate + H2O + L-Tryptophan  (cytosol)
   Genes: WP_091682009.1 and WP_091682260.1

13. Tryptophan synthase (indoleglycerol phosphate) (TRPS3), EC 4.2.1.20
   C'-(3-Indolyl)-glycerol 3-phosphate → Glyceraldehyde 3-phosphate + Indole  (cytosol)
   Genes: WP_091682260.1

14. Tryptophan synthase (indole) (TRPS2), EC 4.2.1.20
   Indole + L-Serine → H2O + L-Tryptophan  (cytosol)
   Genes: WP_091682009.1

15. Phenylalanine transaminase (PHETA1), EC 2.6.1.9
   2-Oxoglutarate + L-Phenylalanine ⇌ L-Glutamate + Phenylpyruvate  (cytosol)
   Genes: WP_091675879.1 or WP_091679938.1 or WP_091682950.1

16. Tyrosine transaminase (TYRTA), EC 2.6.1.1, 2.6.1.5, 2.6.1.57
   2-Oxoglutarate + L-Tyrosine ⇌ 3-(4-Hydroxyphenyl)pyruvate + L-Glutamate  (cytosol)
   Genes: WP_091679938.1 or WP_091682950.1

17. Indolepyruvate ferredoxin oxidoreductase (phenylpyvurate) (IOR2b)
   Coenzyme A + Phenylpyruvate + Ferredoxin (oxidized form 4:2) ⇌ CO2 + H+ + Phenylacetyl-CoA + Ferredoxin (reduced form 4:2)  (cytosol)

18. Chorismate mutase (CHORM), EC 5.4.99.5
   Chorismate → Prephenate  (cytosol)
   Genes: WP_091682759.1

19. Prephenate dehydrogenase (PPND), EC 1.3.1.12
   Nicotinamide adenine dinucleotide + Prephenate → 3-(4-Hydroxyphenyl)pyruvate + CO2 + Nicotinamide adenine dinucleotide - reduced  (cytosol)
   Genes: WP_091680887.1 or WP_091682761.1

20. Prephenate dehydratase (PPNDH), EC 4.2.1.91
   H+ + Prephenate → CO2 + H2O + Phenylpyruvate  (cytosol)
   Genes: WP_091682294.1 or WP_091682759.1

Genes: WP_091680504.1, WP_091680506.1, WP_091675834.1, WP_091680509.1, WP_091682759.1, WP_091678606.1, WP_091682042.1, WP_091676044.1, WP_091678175.1, WP_091680526.1, WP_091680501.1, WP_091675879.1, WP_091679938.1, WP_091682950.1, WP_091680887.1, WP_091682761.1, WP_091682294.1, WP_091682011.1, WP_091675914.1, WP_091682009.1, WP_091682260.1